Pathway: Phosphotransferase system (PTS) - Musicola paradisiaca
KEGG pathway dda02060
Organism: Musicola paradisiaca (Prokaryotes > Bacteria > Enterobacteria > Musicola)
The steps and any description are KEGG's general ones. This genome's genes are matched to them by orthology.
Class: Environmental Information Processing > Membrane transport

[Interactions and regulation (reference wiring, genes placed by orthology)]
* Dd703_3192 [ptsI] activates Dd703_3191 [ptsH] by phosphorylation.
* Dd703_3191 [ptsH] activates the complex of Dd703_3193 [crr] + Dd703_1595 [ptsG], Dd703_1115 [nagE], Dd703_3193 [crr], Dd703_3594 [scrA], Dd703_0763 [bglF] group (Dd703_0763 [bglF], Dd703_1405 [bglF], Dd703_1667 [bglF], Dd703_3568 [bglF]), the complex of Dd703_1822 [ascF] + Dd703_3193 [crr], the complex of Dd703_0756 [celB] + Dd703_0758 [celA] + Dd703_0755 [celC], the complex of Dd703_2023 [manZ] + Dd703_2022 [manY] + Dd703_2021 [manX], Dd703_2151 [srlB] and the complex of Dd703_0117 [ulaC] + Dd703_0118 [ulaB] by phosphorylation.
* The complex of Dd703_3193 [crr] + Dd703_1595 [ptsG] is linked to D-Glucose 6-phosphate (relation type not given).
* The complex of Dd703_2023 [manZ] + Dd703_2022 [manY] + Dd703_2021 [manX] is linked to D-Mannose 6-phosphate (relation type not given).
* Dd703_1115 [nagE] is linked to N-Acetyl-D-glucosamine 6-phosphate (relation type not given).
* Dd703_3193 [crr] is linked to Maltose 6'-phosphate/D-Glucose 6-phosphate (relation type not given).
* Dd703_0763 [bglF] group is linked to Arbutin 6-phosphate/Salicin 6-phosphate (relation type not given).
* Dd703_3594 [scrA] is linked to Sucrose 6-phosphate (relation type not given).
* The complex of Dd703_1822 [ascF] + Dd703_3193 [crr] is linked to Arbutin 6-phosphate/Salicin 6-phosphate/6-Phospho-beta-D-glucosyl-(1,4)-D-glucose (relation type not given).
* Dd703_3193 [crr] is linked to N-Acetylmuramic acid 6-phosphate (relation type not given).
* Dd703_3193 [crr] is linked to alpha,alpha'-Trehalose 6-phosphate (relation type not given).
* Dd703_2151 [srlB] is linked to Sorbitol 6-phosphate (relation type not given).
* The complex of Dd703_0117 [ulaC] + Dd703_0118 [ulaB] is linked to L-Ascorbate 6-phosphate (relation type not given).
* The complex of Dd703_0756 [celB] + Dd703_0758 [celA] + Dd703_0755 [celC] is linked to N,N'-Diacetylchitobiose 6'-phosphate/6-Phospho-beta-D-glucosyl-(1,4)-D-glucose (relation type not given).
* Dd703_3192 [ptsI] activates Dd703_2329 [fruB]/Dd703_3191 [ptsH] by phosphorylation.
* Dd703_2329 [fruB]/Dd703_3191 [ptsH] activates Dd703_2327 [fruA] by phosphorylation.
* D-Glucose is linked to the complex of Dd703_3193 [crr] + Dd703_1595 [ptsG] (relation type not given).
* D-Mannose is linked to the complex of Dd703_2023 [manZ] + Dd703_2022 [manY] + Dd703_2021 [manX] (relation type not given).
* Dd703_2328 [fruK] is linked to beta-D-Fructose 1,6-bisphosphate (relation type not given).
* N-Acetyl-D-glucosamine is linked to Dd703_1115 [nagE] (relation type not given).
* Maltose/D-Glucose is linked to Dd703_3193 [crr] (relation type not given).
* Dd703_3016 [ptsP] activates Dd703_3661 [ptsO] by phosphorylation.
* Dd703_3661 [ptsO] activates Dd703_3659 [ptsN] by phosphorylation.
* Sucrose is linked to Dd703_3594 [scrA] (relation type not given).
* Arbutin/Salicin is linked to Dd703_0763 [bglF] group (relation type not given).
* Arbutin/Salicin/Cellobiose is linked to the complex of Dd703_1822 [ascF] + Dd703_3193 [crr] (relation type not given).
* Nitrogen is linked to Dd703_3659 [ptsN] (relation type not given).
* alpha,alpha-Trehalose is linked to Dd703_3193 [crr] (relation type not given).
* N-Acetylmuramate is linked to Dd703_3193 [crr] (relation type not given).
* D-Sorbitol is linked to Dd703_2151 [srlB] (relation type not given).
* Ascorbate is linked to the complex of Dd703_0117 [ulaC] + Dd703_0118 [ulaB] (relation type not given).
* Cellobiose/Chitobiose is linked to the complex of Dd703_0756 [celB] + Dd703_0758 [celA] + Dd703_0755 [celC] (relation type not given).

[Genes]
* Dd703_3192: phosphoenolpyruvate-protein phosphotransferase [K08483; EC 2.7.3.9]
* Dd703_3191: Phosphotransferase system, phosphocarrier protein HPr [K02784]
* Dd703_3193: PTS system, glucose subfamily, IIA subunit [K02777; EC 2.7.1.-]
* Dd703_1595: PTS system, glucose-specific IIBC subunit [K02779; EC 2.7.1.199]
* Dd703_1115: PTS system, N-acetylglucosamine-specific IIBC subunit [K02804; EC 2.7.1.193]
* Dd703_3594: PTS system, sucrose-specific IIBC subunit [K02810; EC 2.7.1.211]
* Dd703_0763: PTS system, beta-glucoside-specific IIABC subunit [K02757; EC 2.7.1.-]
* Dd703_1405: PTS system, beta-glucoside-specific IIABC subunit [K02757; EC 2.7.1.-]
* Dd703_1667: PTS system, beta-glucoside-specific IIABC subunit [K02757; EC 2.7.1.-]
* Dd703_3568: phosphotransferase system EIIC [K02757; EC 2.7.1.-]
* Dd703_1822: phosphotransferase system EIIC [K02753; EC 2.7.1.-]
* Dd703_0755: phosphotransferase system PTS lactose/cellobiose-specific IIA subunit [K02759; EC 2.7.1.196, 2.7.1.205]
* Dd703_0758: phosphotransferase system lactose/cellobiose-specific IIB subunit [K02760; EC 2.7.1.196, 2.7.1.205]
* Dd703_0756: PTS system, lactose/cellobiose family IIC subunit [K02761]
* Dd703_2021: PTS system, mannose/fructose/sorbose family, IIB subunit [K02794; EC 2.7.1.191]
* Dd703_2022: PTS system, mannose/fructose/sorbose family, IIC subunit [K02795]
* Dd703_2023: PTS system, mannose/fructose/sorbose family, IID subunit [K02796]
* Dd703_2151: PTS system glucitol/sorbitol-specific IIA component [K02781; EC 2.7.1.198]
* Dd703_0117: putative PTS IIA-like nitrogen-regulatory protein PtsN [K02821; EC 2.7.1.194]
* Dd703_0118: putative sugar-specific permease SgaT/UlaA [K02822; EC 2.7.1.194]
* Dd703_2329: phosphocarrier, HPr family [K11183; EC 2.7.1.202]
* Dd703_2327: PTS system, fructose subfamily, IIC subunit [K02770; EC 2.7.1.202]
* Dd703_2328: 1-phosphofructokinase [K00882; EC 2.7.1.56]
* Dd703_3016: PTSINtr with GAF domain, PtsP [K08484; EC 2.7.3.9]
* Dd703_3661: Phosphotransferase system, phosphocarrier protein HPr [K08485]
* Dd703_3659: PTS IIA-like nitrogen-regulatory protein PtsN [K02806; EC 2.7.1.-]
